Agmatine biosynthesis in Vibrio chagasii

Class: Amine and polyamine biosynthesis. Proteins placed by automatic annotation (unreviewed entries).

Sub-pathway: agmatine from L-arginine
Step 1 of 1: arginine decarboxylase (EC 4.1.1.19). Genes: speA (BTO10_12985, A0A2S7VIV1)
  L-arginine + H(+) = agmatine + CO2 [RHEA:17641]
